A KEGG organism pathway
Organism: Chelonoidis abingdonii (Abingdon island giant tortoise) (Eukaryotes > Animals > Reptiles > Testudines)
Derived from the reference map by orthology, which does not show that the pathway is active here.

## Genes
* 116838175: C-C chemokine receptor type 5-like [K04180]
* 116838177: LOW QUALITY PROTEIN: C-C chemokine receptor type 5-like [K04180]
* CXCR4 (116825876): C-X-C chemokine receptor type 4 [K04189]
* CD4 (116837532): T-cell surface glycoprotein CD4 [K06454]
* 116825397: C-type lectin domain family 10 member A-like [K06563]
* 116825787: hepatic lectin-like [K06563]

Name of this pathway: Virion - Human immunodeficiency virus - Chelonoidis abingdonii (Abingdon island giant tortoise)
KEGG pathway cabi03260
Class: Genetic Information Processing > Information processing in viruses
